Organism: Symbiodinium natans. Proteins placed by automatic annotation (unreviewed entries).

Other members. Genes: AXR1 (SNAT2548_LOCUS16956, A0A812P905), uba3 (SNAT2548_LOCUS29553, A0A812TJ08)

Pathway: protein neddylation (protein modification) in Symbiodinium natans.
